A KEGG organism pathway
Organism: Shewanella pealeana (Prokaryotes > Bacteria > other Gammaproteobacteria > Shewanella)
Projected from a reference pathway through KEGG orthologs, so not all of it need apply to this organism.

Reaction sequence 1:
1) beta-D-Glucose 6-phosphate => D-Glucono-1,5-lactone 6-phosphate. beta-D-Glucose 6-phosphate + NADP+ <=> D-Glucono-1,5-lactone 6-phosphate + NADPH + H+ (R02736, EC 1.1.1.363, 1.1.1.49). Catalysed by glucose-6-phosphate 1-dehydrogenase: Spea_2335. Alternatively: beta-D-Glucose 6-phosphate + NAD+ <=> D-Glucono-1,5-lactone 6-phosphate + NADH + H+ (R10907, EC 1.1.1.363). Catalysed by glucose-6-phosphate 1-dehydrogenase: Spea_2335.
2) D-Glucono-1,5-lactone 6-phosphate => 6-Phospho-D-gluconate. D-Glucono-1,5-lactone 6-phosphate + H2O <=> 6-Phospho-D-gluconate (R02035, EC 3.1.1.31). Catalysed by 6-phosphogluconolactonase: Spea_2334.
3) 6-Phospho-D-gluconate => D-Ribulose 5-phosphate. 6-Phospho-D-gluconate + NADP+ <=> D-Ribulose 5-phosphate + CO2 + NADPH + H+ (R01528, EC 1.1.1.44). Catalysed by 6-phosphogluconate dehydrogenase: Spea_2794. Alternatively: 6-Phospho-D-gluconate + NAD+ <=> D-Ribulose 5-phosphate + CO2 + NADH + H+ (R10221, EC 1.1.1.343). Catalysed by 6-phosphogluconate dehydrogenase: Spea_2794.
4) D-Ribulose 5-phosphate <=> D-Xylulose 5-phosphate (R01529, EC 5.1.3.1). Catalysed by ribulose-phosphate 3-epimerase: Spea_0244.
5) From the product of step 3: D-Ribulose 5-phosphate <=> D-Ribose 5-phosphate. D-Ribose 5-phosphate <=> D-Ribulose 5-phosphate (R01056, EC 5.3.1.6). Catalysed by ribose 5-phosphate isomerase A: Spea_0816.
6) D-Ribose 5-phosphate + D-Xylulose 5-phosphate <=> Sedoheptulose 7-phosphate + D-Glyceraldehyde 3-phosphate. Sedoheptulose 7-phosphate + D-Glyceraldehyde 3-phosphate <=> D-Ribose 5-phosphate + D-Xylulose 5-phosphate (R01641, EC 2.2.1.1). Catalysed by transketolase: Spea_0788.
7) Sedoheptulose 7-phosphate + D-Glyceraldehyde 3-phosphate <=> D-Erythrose 4-phosphate + D-Fructose 6-phosphate (R08575, EC 2.2.1.2). Catalysed by transaldolase: Spea_1074.
8) D-Erythrose 4-phosphate + D-Xylulose 5-phosphate <=> D-Fructose 6-phosphate + D-Glyceraldehyde 3-phosphate. D-Fructose 6-phosphate + D-Glyceraldehyde 3-phosphate <=> D-Erythrose 4-phosphate + D-Xylulose 5-phosphate (R01067, EC 2.2.1.1). Catalysed by transketolase: Spea_0788.
9) D-Fructose 6-phosphate <=> alpha-D-Glucose 6-phosphate. alpha-D-Glucose 6-phosphate <=> D-Fructose 6-phosphate (R13199, EC 5.3.1.9). Catalysed by glucose-6-phosphate isomerase: Spea_1073.
10) alpha-D-Glucose 6-phosphate <=> beta-D-Glucose 6-phosphate (R02739, EC 5.3.1.9). Catalysed by glucose-6-phosphate isomerase: Spea_1073.

Reaction sequence 2:
1) beta-D-Glucose 6-phosphate => D-Glucono-1,5-lactone 6-phosphate. Reaction R02736 (Spea_2335), as in step 1 of reaction sequence 1.
2) D-Glucono-1,5-lactone 6-phosphate => 6-Phospho-D-gluconate. Reaction R02035 (Spea_2334), as in step 2 of reaction sequence 1.
3) 6-Phospho-D-gluconate => 2-Dehydro-3-deoxy-6-phospho-D-gluconate. 6-Phospho-D-gluconate <=> 2-Dehydro-3-deoxy-6-phospho-D-gluconate + H2O (R02036, EC 4.2.1.12). Catalysed by phosphogluconate dehydratase: Spea_2333.
4) 2-Dehydro-3-deoxy-6-phospho-D-gluconate <=> D-Glyceraldehyde 3-phosphate + Pyruvate (R05605, EC 4.1.2.14). Catalysed by 2-dehydro-3-deoxyphosphogluconate aldolase / (4S)-4-hydroxy-2-oxoglutarate aldolase: Spea_2332.

Further reactions:
D-Fructose 1,6-bisphosphate <=> D-Glyceraldehyde 3-phosphate. D-Fructose 1,6-bisphosphate <=> Glycerone phosphate + D-Glyceraldehyde 3-phosphate (R01068, EC 4.1.2.13). Catalysed by fructose-bisphosphate aldolase, class II: Spea_0791.
D-Ribose 5-phosphate <=> 5-Phospho-alpha-D-ribose 1-diphosphate. ATP + D-Ribose 5-phosphate <=> AMP + 5-Phospho-alpha-D-ribose 1-diphosphate (R01049, EC 2.7.6.1). Catalysed by ribose-phosphate pyrophosphokinase: Spea_3130.
D-Glyceraldehyde => D-Glycerate. D-Glyceraldehyde + H2O + Oxidized ferredoxin <=> D-Glycerate + H+ + Reduced ferredoxin (R08571, EC 1.2.7.5). Catalysed by aldehyde:ferredoxin oxidoreductase: Spea_0261.
D-Xylulose 5-phosphate => D-Glyceraldehyde 3-phosphate. D-Xylulose 5-phosphate + Orthophosphate <=> Acetyl phosphate + D-Glyceraldehyde 3-phosphate + H2O (R01621, EC 4.1.2.9). Catalysed by xylulose-5-phosphate/fructose-6-phosphate phosphoketolase: Spea_1076.
D-Fructose 1,6-bisphosphate => D-Fructose 6-phosphate. D-Fructose 1,6-bisphosphate + H2O <=> D-Fructose 6-phosphate + Orthophosphate (R00762, EC 3.1.3.11). Catalysed by fructose-1,6-bisphosphatase I: Spea_0731.
alpha-D-Glucose 6-phosphate <=> beta-D-Fructose 6-phosphate (R02740, EC 5.3.1.9). Catalysed by glucose-6-phosphate isomerase: Spea_1073.
D-Ribose <=> D-Ribose 5-phosphate. ATP + D-Ribose <=> ADP + D-Ribose 5-phosphate (R01051, EC 2.7.1.15). Catalysed by ribokinase: Spea_0518, Spea_1011.
alpha-D-Ribose 1-phosphate <=> D-Ribose 5-phosphate (R01057, EC 5.4.2.2, 5.4.2.7). Catalysed by phosphoglucomutase: Spea_2056; phosphopentomutase: Spea_3046.
2-Deoxy-D-ribose 1-phosphate <=> 2-Deoxy-D-ribose 5-phosphate (R02749, EC 5.4.2.7). Catalysed by phosphopentomutase: Spea_3046.
2-Deoxy-D-ribose 5-phosphate <=> D-Glyceraldehyde 3-phosphate. 2-Deoxy-D-ribose 5-phosphate <=> D-Glyceraldehyde 3-phosphate + Acetaldehyde (R01066, EC 4.1.2.4). Catalysed by deoxyribose-phosphate aldolase: Spea_3048.
Deoxyribose <=> 2-Deoxy-D-ribose 5-phosphate. 2-Deoxy-D-ribose 5-phosphate + ADP <=> Deoxyribose + ATP (R02750, EC 2.7.1.15). Catalysed by ribokinase: Spea_0518, Spea_1011.

The pathway described above: Pentose phosphate pathway - Shewanella pealeana
KEGG pathway spl00030
Class: Metabolism > Carbohydrate metabolism

Modules complete in this genome:
Pentose phosphate pathway (Pentose phosphate cycle) (M00004)
PRPP biosynthesis, ribose-5P => PRPP (M00005)
Pentose phosphate pathway, oxidative phase, glucose-6P => ribulose-5P (M00006)
Pentose phosphate pathway, non-oxidative phase, fructose-6P => ribose-5P (M00007)
Entner-Doudoroff pathway, glucose-6P => glyceraldehyde-3P + pyruvate (M00008)
